MapMan bin: Multi-process regulation > Programmed Cell Death (PCD) system > vacuole-mediated cell death > cysteine proteinase (VPE)
Species: Anthoceros agrestis
Database: MapMan bin assignment (PLAZA 5.0)
Identifier: 27.2.4.1
Parent bin: Multi-process regulation > Programmed Cell Death (PCD) system > vacuole-mediated cell death

Genes assigned to this bin (1):
- AagrBONN_evm.TU.Sc2ySwM_368.500
